# Biosynthesis of various plant secondary metabolites - Candidatus Methylomirabilis oxygeniifera
KEGG pathway mox00999
Organism: Candidatus Methylomirabilis oxygeniifera (Prokaryotes > Bacteria > Bacteria incertae sedis > Methylomirabilis)
Derived from the reference map by orthology, which does not show that the pathway is active here.
Class: Metabolism > Biosynthesis of other secondary metabolites

[Reactions]
- L-Methionine => S-Adenosyl-L-methionine. Orthophosphate + Diphosphate + S-Adenosyl-L-methionine <=> ATP + L-Methionine + H2O (R00177, EC 2.5.1.6). Catalysed by S-adenosylmethionine synthetase: metK (DAMO_0276), DAMO_0989, metK (DAMO_1108).
- 3-Dehydroshikimate => 3,5-Dehydroshikimate. 3-Dehydroshikimate + NADP+ <=> 3,5-Dehydroshikimate + NADPH + H+ (R12885, EC 1.1.1.25). Catalysed by shikimate dehydrogenase: aroE (DAMO_3014).

[Compounds on the reference map, across all species]
S-Adenosyl-L-methionine; Acetyl-CoA; Oxaloacetate; L-Aspartate; L-Methionine; Phosphoenolpyruvate; L-Tryptophan; L-Phenylalanine; L-Tyrosine; Malonyl-CoA; Anthranilate; Agmatine; p-Coumaroyl-CoA; Chorismate; Prephenate; Caffeoyl-CoA; Geranylgeranyl diphosphate; Feruloyl-CoA; trans-Cinnamate; trans,trans-Farnesyl diphosphate; Indole; Shikimate; Coniferyl alcohol; Squalene; Bergaptol; Xanthotoxol; (S)-2,3-Epoxysqualene; 1-O-Galloyl-beta-D-glucose; 3-(2-Hydroxyphenyl)propanoate; Gallate; Scopolin; Bergapten; Scopoletin; trans-2-Hydroxycinnamate; Xanthotoxin; Isopimpinellin; Dihydrocoumarin; 3-Dehydroshikimate; 5-Hydroxyxanthotoxin; Indoleglycerol phosphate; p-Coumaroylagmatine; Pentagalloylglucose; DIMBOA-glucoside; trans-beta-D-Glucosyl-2-hydroxycinnamate; Nicotianamine; (+)-Pinoresinol; cis-2-Hydroxycinnamate; cis-beta-D-Glucosyl-2-hydroxycinnamate; Coumarin; Zeaxanthin; Dronabinol; Cannabidiol; Gramine; Hordatine A; Hordatine B; Crocetin; Crocin; beta-Amyrin; Echinocystic acid; Ginsenoside Rg1; Quillaic acid; Angelicin; Esculetin; Fraxetin; Marmesin; Psoralen; Scoparone; Umbelliferone; Deoxypodophyllotoxin; Dihydroanhydropodorhizol; Lariciresinol; Matairesinol; Cannabidiolic acid; Podophyllotoxin; 3-Hydroxyindolin-2-one; Indolin-2-one; 2'-Deoxymugineic acid; 3''-Deamino-3''-oxonicotianamine; Mugineic acid; 3-Epihydroxymugineic acid; 3-Epihydroxy-2'-deoxymugineic acid; HBOA; DIBOA; DIBOA-glucoside; Picrocrocin; Safranal; Oleanolic acid; trans-Crocetin (beta-D-glucosyl) (beta-D-gentibiosyl) ester; TRIBOA-glucoside; Isoscopoletin; Osthenol; Demethylsuberosin; Secoisolariciresinol; Feruloylagmatine; (+)-Columbianetin; Crocetin dialdehyde; (3S)-3-Hydroxycyclocitral; Dammarenediol-II; beta-D-Glucosyl crocetin; Bis(beta-D-glucosyl) crocetin; beta-D-Gentiobiosyl crocetin; Cannabigerolate; 3,5,7-Trioxododecanoyl-CoA; 2,4-Dihydroxy-6-pentylbenzoate; (-)-Lariciresinol; (-)-Pinoresinol; (+)-Secoisolariciresinol; Ginsenoside Rb1; Protopanaxadiol; Protopanaxatriol; Ginsenoside Rd; Ginsenoside Rg3; Ginsenoside F2; Ginsenoside F1; beta-Citraurin; Bursehernin; (-)-5'-Demethylyatein; Pluviatolide; 6-Hydroxyferuloyl-CoA; 3-(Aminomethyl)indole; (1H-Indol-3-yl)-N-methylmethanamine; Delta9-Tetrahydrocannabinolate; Sideretin; 2,4-Dihydroxycinnamoyl-CoA; Ginsenoside C-K; (20S)-Ginsenoside Rh2; Ginsenoside Rh1; Bergamottin; Epoxybergamottin; 6',7'-Dihydroxybergamottin; 3,5-Dehydroshikimate; 5,8-Dihydroxypsoralen; 8-Hydroxybergapten; 6,7,8-Trihydroxycoumarin; Quillaic acid 3-O-beta-D-glucuronide; Quillaic acid 3-O-beta-D-galactosyl-1,2-beta-D-glucuronide; Quillaic acid 3-O-beta-D-xylosyl-1,3-(beta-D-galactosyl-1,2)-beta-D-glucuronide; Quillaic acid 3-O-alpha-L-rhamnosyl-1,3-(beta-D-galactosyl-1,2)-beta-D-glucuronide; Quillaic acid 3-O-beta-D-xylosyl-1,3-(beta-D-galactosyl-1,2)-beta-D-glucuronide-28-O-beta-D-fucoside; Quillaic acid 3-O-alpha-L-rhamnosyl-1,3-(beta-D-galactosyl-1,2)-beta-D-glucuronide-28-O-beta-D-fucoside; Quillaic acid 3-O-beta-D-xylosyl-1,3-(beta-D-galactosyl-1,2)-beta-D-glucuronide-28-O-alpha-L-rhamnosyl-1,2-beta-D-fucoside; Quillaic acid 3-O-alpha-L-rhamnosyl-1,3-(beta-D-galactosyl-1,2)-beta-D-glucuronide-28-O-alpha-L-rhamnosyl-1,2-beta-D-fucoside; Quillaic acid 3-O-beta-D-xylosyl-1,3-(beta-D-galactosyl-1,2)-beta-D-glucuronide-28-O-beta-D-xylosyl-1,4-alpha-L-rhamnosyl-1,2-beta-D-fucoside; Quillaic acid 3-O-alpha-L-rhamnosyl-1,3-(beta-D-galactosyl-1,2)-beta-D-glucuronide-28-O-beta-D-xylosyl-1,4-alpha-L-rhamnosyl-1,2-beta-D-fucoside; Quillaic acid 3-O-beta-D-xylosyl-1,3-(beta-D-galactosyl-1,2)-beta-D-glucuronide-28-O-beta-D-xylosyl-1,3-beta-D-xylosyl-1,4-alpha-L-rhamnosyl-1,2-beta-D-fucoside; Quillaic acid 3-O-alpha-L-rhamnosyl-1,3-(beta-D-galactosyl-1,2)-beta-D-glucuronide-28-O-beta-D-xylosyl-1,3-beta-D-xylosyl-1,4-alpha-L-rhamnosyl-1,2-beta-D-fucoside; Quillaic acid 3-O-beta-D-xylosyl-1,3-(beta-D-galactosyl-1,2)-beta-D-glucuronide-28-O-beta-D-apiosyl-1,3-beta-D-xylosyl-1,4-alpha-L-rhamnosyl-1,2-beta-D-fucoside; Quillaic acid 3-O-alpha-L-rhamnosyl-1,3-(beta-D-galactosyl-1,2)-beta-D-glucuronide-28-O-beta-D-apiosyl-1,3-beta-D-xylosyl-1,4-alpha-L-rhamnosyl-1,2-beta-D-fucoside; Quillaic acid 3-O-beta-D-xylosyl-1,3-(beta-D-galactosyl-1,2)-beta-D-glucuronide 28-O-beta-D-apiosyl-1,3-beta-D-xylosyl-1,4-(beta-D-glucosyl-1,3)-alpha-L-rhamnosyl-1,2-(alpha-L-rhamnosyl-1,3)-4-O-acetyl-beta-D-fucoside

[Related pathways]
- Glycolysis / Gluconeogenesis; Citrate cycle (TCA cycle); Cysteine and methionine metabolism; Phenylalanine, tyrosine and tryptophan biosynthesis; Terpenoid backbone biosynthesis
